# Cytoskeleton organisation > microtubular network > microtubule Tubulin heterodimer formation > gamma-Tubulin Ring Complex (gamma-TuRC) > component GCP6

Organism: Marchantia polymorpha
Source: MapMan bin assignment (MapMan store resource 538)

Genes assigned to this bin (1):
- mapoly0099s0003

Identifier: 20.1.2.1.6
Parent bin: Cytoskeleton organisation > microtubular network > microtubule Tubulin heterodimer formation > gamma-Tubulin Ring Complex (gamma-TuRC)
